Organism: Serinus canaria. Proteins placed by automatic annotation (unreviewed entries).

Member: trimethyllysine dioxygenase (EC 1.14.11.8). Genes: TMLHE (A0A8C9NUJ2)
  N(6),N(6),N(6)-trimethyl-L-lysine + 2-oxoglutarate + O2 = (3S)-3-hydroxy-N(6),N(6),N(6)-trimethyl-L-lysine + succinate + CO2 [RHEA:14181]
Member: gamma-butyrobetaine dioxygenase (EC 1.14.11.1). Genes: BBOX1 (A0A8C9MZL0)
  4-(trimethylamino)butanoate + 2-oxoglutarate + O2 = carnitine + succinate + CO2 [RHEA:24028]

Pathway: carnitine biosynthesis (amine and polyamine biosynthesis) in Serinus canaria.
